glucosinolate biosynthesis from tryptophan

Organism: Zea mays Ms71
Source: MaizeGDB_E2P2_Ms71 E2P2 pathway table (computationally predicted pathway/genome database)

Steps:
1. L-tryptophan + dioxygen + NADPH => N-hydroxy-L-tryptophan + NADP+ + H2O (RXN-12061)
   no enzyme is linked to this step in the database
2. N-hydroxy-L-tryptophan + dioxygen + NADPH + H+ => N,N-dihydroxy-L-tryptophan + NADP+ + H2O (RXN-12062)
   no enzyme is linked to this step in the database
3. H+ + N,N-dihydroxy-L-tryptophan => (E)-indol-3-ylacetaldoxime + CO2 + H2O (RXN-12063; spontaneous)
4. (E)-indol-3-ylacetaldoxime + a reduced [NADPH-hemoprotein reductase] + dioxygen => 1-aci-nitro-2-(1H-indol-3-yl)ethane + an oxidized [NADPH-hemoprotein reductase] + H2O (RXN-11413)
   no enzyme is linked to this step in the database
5. 1-aci-nitro-2-(1H-indol-3-yl)ethane + glutathione => (E)-1-(glutathione-S-yl)-2-(1H-indol-3-yl)-acetohydroximate + H2O (RXN-11421; spontaneous)
6. (E)-1-(glutathione-S-yl)-2-(1H-indol-3-yl)-acetohydroximate + H2O => (E)-1-(glycylcystein-S-yl)-2-(1H-indol-3-yl)-acetohydroximate + L-glutamate (EC 3.4.19; RXN-11429)
   enzyme: enzyme, encoded by Zm00035ab010370, Zm00035ab054890, Zm00035ab102090, Zm00035ab213360, Zm00035ab224300, Zm00035ab241720
7. (E)-1-(glycylcystein-S-yl)-2-(1H-indol-3-yl)-acetohydroximate + H2O => H+ + (E)-2-(1H-indol-3-yl)-1-thioacetohydroximate + L-seryl-glycine (EC 4.4.1; RXN-11437)
   no enzyme is linked to this step in the database
8. UDP-α-D-glucose + (E)-2-(1H-indol-3-yl)-1-thioacetohydroximate => indolylmethyl-desulfoglucosinolate + UDP (EC 2.4.1.195; RXN-1442)
   no enzyme is linked to this step in the database
9. indolylmethyl-desulfoglucosinolate + 3'-phosphoadenylyl-sulfate => adenosine 3',5'-bisphosphate + H+ + glucobrassicin (EC 2.8.2.24; RXN-1443)
   enzyme: aromatic desulfoglucosinolate sulfotransferase, encoded by Zm00035ab054590
10. glucobrassicin + dioxygen + NADPH + H+ => 4-hydroxyglucobrassicin + NADP+ + H2O (EC 1.14.13; RXN-2162)
   no enzyme is linked to this step in the database
11. S-adenosyl-L-methionine + 4-hydroxyglucobrassicin => 4-methyoxyglucobrassicin + S-adenosyl-L-homocysteine + H+ (EC 2.1.1; RXN-2163)
   no enzyme is linked to this step in the database
12. glucobrassicin + dioxygen + NADPH + H+ => 1-hydroxy-glucobrassicin + NADP+ + H2O (EC 1.14.13; RXN-18166)
   no enzyme is linked to this step in the database
   follows step 9
13. S-adenosyl-L-methionine + 1-hydroxy-glucobrassicin => neoglucobrassicin + S-adenosyl-L-homocysteine + H+ (EC 2.1.1; RXN-2161)
   no enzyme is linked to this step in the database

Genes (7): Zm00035ab010370, Zm00035ab054890, Zm00035ab102090, Zm00035ab213360, Zm00035ab224300, Zm00035ab241720, Zm00035ab054590

Identifier: PWY-601
Synonyms: indolylmethyl glucosinolate biosynthesis
Pathway class: Glucosinolate Biosynthesis
Evidence in the reference record: experimental
References: PMID 12049923, 12464638, 10681464, 10922360, 12970475, 19483696, 20303821

Summary (from the reference record of this pathway):
Glucosinolates are secondary metabolites in the order of Capparales that includes families such as Brassicaceae. Glucosinolates are stored in the vacuole and come into contact with the enzyme myrosinase upon breakage of the cell. Myrosinase de-glucosylates the glucosinolates which causes them to re-arrange into nitriles, isothiocyanates and thiocyanates. The precise product that is formed depends on the glucosinolate and whether an epithiospecifier protein is present. The breakdown products give the typical sharp taste and odor to many of the members of brassicaceae that are used as spices such as raddish and mustard. Arabidopsis has been shown to accumulate at least 23 different glucosinolates; they accumulate in both seeds and leaves. Glucosinolates are grouped into aliphatic, aromatic, and indolic glucosinolates, depending on whether they are derived from methionine, phenylalanine and tyrosine, or tryptophan. For an excellent review, see [PMID 12049923]. Indolylmethyl glucosinolates are found mainly in leaves. The conversion of aldoxime to thiohydroximate in glucosinolate biosynthesis involves the incorporation of reduced sulfur. Cysteine was previously suggested to be the sulfur-donor. Recent evidence indicates, however, glutathione is more likely to be the sulfur-donating molecule [PMID 19483696].
